Organism: Brassica oleracea
Source: MapMan bin assignment (PLAZA 5.0)

Genes assigned to this bin (3):
- BolC3t19498H
- BolC8t48007H
- BolSC21t60233H

MapMan bin: Cytoskeleton organisation > microtubular network > microtubule Tubulin heterodimer formation > gamma-Tubulin Ring Complex (gamma-TuRC) > component GCP6
Identifier: 20.1.2.1.6
Parent bin: Cytoskeleton organisation > microtubular network > microtubule Tubulin heterodimer formation > gamma-Tubulin Ring Complex (gamma-TuRC)
